Protein lipoylation via endogenous pathway in Myotis lucifugus

Class: Protein modification. Proteins placed by automatic annotation (unreviewed entries).

Sub-pathway: protein N(6)-(lipoyl)lysine from octanoyl-[acyl-carrier-protein]
Step 1 of 2: lipoyl(octanoyl) transferase (EC 2.3.1.181). Genes: LIPT2 (G1PYD8)
  octanoyl-[ACP] + L-lysyl-[protein] = N(6)-octanoyl-L-lysyl-[protein] + holo-[ACP] + H(+) [RHEA:17665]
Step 2 of 2: lipoyl synthase (EC 2.8.1.8). Genes: LIAS (G1P2T3)
  [[Fe-S] cluster scaffold protein carrying a second [4Fe-4S](2+) cluster] + N(6)-octanoyl-L-lysyl-[protein] + 2 oxidized [2Fe-2S]-[ferredoxin] + 2 S-adenosyl-L-methionine + 4 H(+) = [[Fe-S] cluster scaffold protein] + N(6)-[(R)-dihydrolipoyl]-L-lysyl-[protein] + 4 Fe(3+) + 2 hydrogen sulfide + 2 5'-deoxyadenosine + 2 L-methionine + 2 reduced [2Fe-2S]-[ferredoxin] [RHEA:16585]
